L-valine degradation in Actibacterium mucosum KCTC 23349

Class: Amino-acid degradation. Proteins placed by automatic annotation (unreviewed entries).

Member: 3-hydroxyisobutyrate dehydrogenase (EC 1.1.1.31). Genes: ACMU_17400 (A0A037ZDE1)
  3-hydroxy-2-methylpropanoate + NAD(+) = 2-methyl-3-oxopropanoate + NADH + H(+) [RHEA:17681]
